MapMan bin: RNA processing > RNA homeostasis > Exon Junction complex (EJC) > peripheral components
Species: Spirodela polyrhiza
Database: MapMan bin assignment (MapMan store resource 545)
Identifier: 16.4.5.2
Parent bin: RNA processing > RNA homeostasis > Exon Junction complex (EJC)
Child terms with annotated genes: RNA processing > RNA homeostasis > Exon Junction complex (EJC) > peripheral components > component RNPS1 (1); RNA processing > RNA homeostasis > Exon Junction complex (EJC) > peripheral components > component SRm160 (1); RNA processing > RNA homeostasis > Exon Junction complex (EJC) > peripheral components > component PYM (1); RNA processing > RNA homeostasis > Exon Junction complex (EJC) > peripheral components > component ACINUS (1); RNA processing > RNA homeostasis > Exon Junction complex (EJC) > peripheral components > component PININ (2)

RNA processing > RNA homeostasis > Exon Junction complex (EJC) > peripheral components > component RNPS1 (1):
spipo9g0052200

RNA processing > RNA homeostasis > Exon Junction complex (EJC) > peripheral components > component SRm160 (1):
- spipo6g0073400

RNA processing > RNA homeostasis > Exon Junction complex (EJC) > peripheral components > component PYM (1):
spipo2g0048800

RNA processing > RNA homeostasis > Exon Junction complex (EJC) > peripheral components > component ACINUS (1):
spipo15g0007700

RNA processing > RNA homeostasis > Exon Junction complex (EJC) > peripheral components > component PININ (2):
spipo15g0017500, spipo15g0017600
